Organism: Homo sapiens

Components:
STAMBP (STAM-binding protein, UniProt O95630)
CDKL3 (Cyclin-dependent kinase-like 3, UniProt Q8IVW4)
CIMAP1C (Ciliary microtubule associated protein 1C, UniProt Q8IXM7)

hu.MAP: huMAP3_13374.1
Evidence: machine learning method evidence used in automatic assertion (ECO:0008004)

Complex: Predicted complex CDKL3-CIMAP1C-STAMBP
Complex Portal accession: CPX-15144